Pentose phosphate pathway in Caminicella sporogenes HV-G

Genome GCF_030166575.1 (Clostridia); 4 of 8 orthologous groups present.

- Pgl, 6-phosphogluconolactonase (COG0363; EC 3.1.1.31): QNI18_RS07420 (WP_072966329.1, 241 aa)
  6-phospho-D-glucono-1,5-lactone + H2O = 6-phospho-D-gluconate + H(+)
- Rpe, Ribulose-5-phosphate 3-epimerase (COG0036; EC 5.1.3.1): QNI18_RS10020 (WP_284552430.1, 222 aa)
  D-ribulose 5-phosphate = D-xylulose 5-phosphate
- RpiB, Ribose 5-phosphate isomerase B (COG0698; EC 5.3.1.6): QNI18_RS05650 (WP_284553520.1, 149 aa)
  aldehydo-D-ribose 5-phosphate = D-ribulose 5-phosphate
- TalB, Transaldolase (COG0176; EC 2.2.1.2): QNI18_RS05575 (WP_284553512.1, 214 aa)
  D-sedoheptulose 7-phosphate + D-glyceraldehyde 3-phosphate = D-erythrose 4-phosphate + beta-D-fructose 6-phosphate
Not found in this genome: Zwf (COG0364), Gnd (COG0362), RpiA (COG0120), TktA (COG0021)
